Protein modification > targeting peptide maturation > plastid > plastidial protease (EGY)
Helianthus annuus, MapMan bin assignment (PLAZA 5.0)

Identifier: 18.11.3.1
Parent bin: Protein modification > targeting peptide maturation > plastid

Genes assigned to this bin (3):
- HanXRQChr08g0222291
- HanXRQChr13g0398941
- HanXRQChr14g0454101
